Pathway: Apoptosis - Myotis brandtii (Brandt's bat)
KEGG pathway myb04210
Organism: Myotis brandtii (Brandt's bat) (Eukaryotes > Animals > Mammals > Chiroptera)
Genes are placed on KEGG's reference pathway by orthology. The organism may not use every step.
Class: Cellular Processes > Cell growth and death

Apoptosis is a genetically programmed process for the elimination of damaged or redundant cells by activation of caspases (aspartate-specific cysteine proteases). The onset of apoptosis is controlled by numerous interrelating processes. The 'extrinsic' pathway involves stimulation of members of the tumor necrosis factor (TNF) receptor subfamily, such as TNFRI, CD95/Fas or TRAILR (death receptors), located at the cell surface, by their specific ligands, such as TNF-alpha, FasL or TRAIL, respectively. The 'intrinsic' pathway is activated mainly by non-receptor stimuli, such as DNA damage, ER stress, metabolic stress, UV radiation or growth-factor deprivation. The central event in the 'intrinsic' pathway is the mitochondrial outer membrane permeabilization (MOMP), which leads to the release of cytochrome c. These two pathways converge at the level of effector caspases, such as caspase-3 and caspase-7. The third major pathway is initiated by the constituents of cytotoxic granules (e.g. Perforin and Granzyme B) that are released by CTLs (cytotoxic T-cells) and NK (natural killer) cells. Granzyme B, similarly to the caspases, cleaves its substrates after aspartic acid residues, suggesting that this protease has the ability to activate members of the caspase family directly. It is the balance between the pro-apoptotic and anti-apoptotic signals that eventually determines whether cells will undergo apoptosis, survive or proliferate. TNF family of ligands activates anti-apoptotic or cell-survival signals as well as apoptotic signals. NGF and Interleukin-3 promotes the survival, proliferation and differentiation of neurons or hematopoietic cells, respectively. Withdrawal of these growth factors leads to cell death, as described above.

## Interactions and regulation (reference wiring, genes placed by orthology)
  TNFSF10 activates TNFRSF10B.
  FASLG activates FAS.
  FAS activates DAXX.
  DAXX activates MAP3K5.
  MAP3K5 activates MAPK8/MAPK9/MAPK10 by phosphorylation.
  MAPK8/MAPK9/MAPK10 inhibits BCL2L1 and BCL2 by phosphorylation.
  MAPK8/MAPK9/MAPK10 activates BID.
  MAPK8/MAPK9/MAPK10 activates BAD, JUN and FOS by phosphorylation.
  BAD inhibits BCL2.
  BCL2 inhibits BAX and BAK1.
  BCL2L1 inhibits BAX and BAK1.
  FOS induces expression of TP53, FAS, FASLG and BCL2L11.
  JUN induces expression of TP53, FAS, FASLG and BCL2L11.
  CFLAR inhibits CASP8 and CASP10.
  CASP10 activates BID.
  CASP8 activates CASP6, CASP3, CASP7 and BID.
  CASP6 inhibits LMNA/LMNB2/LMNB1 and ACTB/ACTG1/102251030 [ACTB_G1].
  CASP7 inhibits PARP1 group (PARP1, PARP2, PARP4, PARP3) and ACTB/ACTG1/102251030 [ACTB_G1].
  CASP3 inhibits SPTAN1, PARP1 group, DFFA and ACTB/ACTG1/102251030 [ACTB_G1].
  The complex of TRAF2 + ERN1 activates MAP3K5.
  EIF2AK3 phosphorylates EIF2S1.
  EIF2S1 activates ATF4.
  ATF4 induces expression of DDIT3.
  DDIT3 indirectly inhibits BCL2L1 and BCL2.
  Calcium cation activates CAPN1/CAPN2.
  CAPN1/CAPN2 activates 102240773 [CASP12].
  102240773 [CASP12] activates CASP3 and CASP7.
  NOL3 represses expression of CASP8.
  GZMH group (GZMH, 102254077 [GZMB], 102254375 [GZMB], 102255120 [GZMB], 102256937 [GZMB], 102261579 [GZMB]) inhibits TUBA1A group (TUBA1A, TUBAL3, TUBA8, TUBA4A, 102242793 [TUBA], 102249754 [TUBA], 102250856 [TUBA], 102255814 [TUBA], 102257200 [TUBA], 102257777 [TUBA], 102262047 [TUBA], 102262928 [TUBA]), MCL1, LMNA/LMNB2/LMNB1, PARP1 group and DFFA.
  GZMH group activates CASP3, CASP7, CASP8 and BID.
  TNF activates TNFRSF1A.
  TNFRSF1A activates TRADD and the complex of TRAF2 + RIPK1 + TRADD.
  TRADD activates CASP8 and CASP10.
  TRAF2 activates DAB2IP and MAP3K14.
  DAB2IP activates MAP3K5.
  MAP3K14 activates CHUK/IKBKB/IKBKG by phosphorylation.
  CHUK/IKBKB/IKBKG phosphorylates NFKBIA.
  NFKBIA dissociates from NFKB1/RELA.
  NFKB1/RELA induces expression of PTPN13, CFLAR, BIRC3 group (BIRC3, BIRC2, XIAP, 102241862 [BIRC5], 102247286 [BIRC5]), GADD45B/GADD45A/GADD45G, TRAF1/TRAF2 and BCL2L1.
  The complex of CASP2 + PIDD1 activates BID.
  CTSB group (CTSB, CTSC, CTSD, CTSF, CTSH, CTSK, CTSO, CTSS, CTSW, CTSZ, 102242045 [CTSL], 102248408 [CTSL], 102251927 [CTSL], 102263453 [CTSL]) inhibits BCL2L1, BCL2 and BIRC3 group.
  CTSB group activates BID.
  BIRC3 group inhibits CASP9, CASP3 and CASP7.
  CASP9 inhibits PARP1 group.
  CASP9 activates CASP6, CASP3 and CASP7.
  MCL1 inhibits BCL2L11.
  BCL2L11 inhibits BCL2L1 and BCL2.
  BCL2L11 activates BAX.
  DIABLO inhibits BIRC3 group.
  SEPTIN4 inhibits BIRC3 group.
  HTRA2 inhibits BIRC3 group.
  ATM activates TP53 by phosphorylation.
  TP53 induces expression of BAK1, BAX, PIDD1, BID, APAF1, FAS, TNFRSF10B, BBC3 and PMAIP1.
  PMAIP1 inhibits BCL2 and BCL2L1.
  BBC3 inhibits BCL2 and BCL2L1.
  102240781 [CYC] group (102240781 [CYC], 102247230 [CYC], 102248212 [CYC], 102248856 [CYC], 102256457 [CYC]) activates CASP9.
  102240781 [CYC] group binds APAF1.
  APAF1 activates CASP9.
  CSF2RB activates HRAS/KRAS/NRAS.
  CSF2RB indirectly activates PIK3CA group (PIK3CA, PIK3CD, PIK3CB, PIK3R1, PIK3R2, PIK3R3).
  PIK3CA group activates Phosphatidylinositol-3,4,5-trisphosphate.
  Phosphatidylinositol-3,4,5-trisphosphate activates PDPK1.
  PDPK1 activates AKT1/AKT2/AKT3 by phosphorylation.
  AKT1/AKT2/AKT3 inhibits BAD by phosphorylation.
  AKT1/AKT2/AKT3 activates CHUK/IKBKB/IKBKG by phosphorylation.
  HRAS/KRAS/NRAS activates RAF1.
  RAF1 activates MAP2K1/MAP2K2 by phosphorylation.
  MAP2K1/MAP2K2 activates MAPK1/MAPK3 by phosphorylation.
  MAPK1/MAPK3 indirectly induces expression of BCL2.

## Genes
  ATF4 (102238786): activating transcription factor 4 [K04374]
  DFFA (102238795): DNA fragmentation factor subunit alpha [K02310]
  BID (102238957): BH3 interacting domain death agonist [K04726]
  TRAF1 (102239036): TNF receptor associated factor 1 [K03172]
  GADD45B (102239140): growth arrest and DNA damage inducible beta [K04402]
  BAD (102239479): BCL2 associated agonist of cell death [K02158]
  PIK3CA (102239669): phosphatidylinositol-4,5-bisphosphate 3-kinase catalytic subunit alpha [K00922; EC 2.7.1.153]
  CAPN2 (102240228): calpain-2 catalytic subunit [K03853; EC 3.4.22.53]
  BAK1 (102240268): BCL2 antagonist/killer 1 [K14021]
  MAP2K1 (102240696): mitogen-activated protein kinase kinase 1 [K04368; EC 2.7.12.2]
  102240773: caspase-12-like [K04741; EC 3.4.22.-]
  102240781: cytochrome c [K08738]
  CTSB (102240887): cathepsin B [K01363; EC 3.4.22.1]
  BIRC3 (102240943): baculoviral IAP repeat containing 3 [K16060]
  PRF1 (102241005): perforin 1 [K07818]
  BIRC2 (102241248): baculoviral IAP repeat containing 2 [K16060]
  CTSF (102241833): cathepsin F [K01373; EC 3.4.22.41]
  102241862: baculoviral IAP repeat-containing protein 5 [K08731]
  ITPR3 (102241889): inositol 1,4,5-trisphosphate receptor type 3 [K04960]
  102242045: cathepsin L1 [K01365; EC 3.4.22.15]
  GADD45A (102242156): growth arrest and DNA damage inducible alpha [K04402]
  PIK3R1 (102242302): phosphoinositide-3-kinase regulatory subunit 1 [K02649]
  HTRA2 (102242360): HtrA serine peptidase 2 [K08669; EC 3.4.21.108]
  CTSC (102242588): cathepsin C [K01275; EC 3.4.14.1]
  SEPTIN4 (102242606): septin 4 [K16943]
  CTSZ (102242643): cathepsin Z [K08568; EC 3.4.18.1]
  102242793: tubulin alpha-1A chain [K07374]
  CTSH (102242799): cathepsin H [K01366; EC 3.4.22.16]
  APAF1 (102242936): apoptotic peptidase activating factor 1 [K02084]
  CSF2RB (102242942): colony stimulating factor 2 receptor beta common subunit [K04738]
  TUBA1A (102243100): tubulin alpha-1A chain [K07374]
  ERN1 (102243225): endoplasmic reticulum to nucleus signaling 1 [K08852; EC 2.7.11.1, 3.1.26.-]
  PIDD1 (102243315): p53-induced death domain protein 1 [K10130]
  CASP7 (102243767): caspase 7 [K04397; EC 3.4.22.60]
  PARP1 (102243888): poly(ADP-ribose) polymerase 1 [K24070; EC 2.4.2.30]
  DAB2IP (102243980): DAB2 interacting protein [K19901]
  TP53 (102244768): tumor protein p53 [K04451]
  CFLAR (102244844): CASP8 and FADD like apoptosis regulator [K04724]
  KRAS (102244940): KRAS proto-oncogene, GTPase [K07827]
  RIPK1 (102245425): receptor interacting serine/threonine kinase 1 [K02861; EC 2.7.11.1]
  MAP2K2 (102245571): mitogen-activated protein kinase kinase 2 [K04369; EC 2.7.12.2]
  MAPK1 (102245641): mitogen-activated protein kinase 1 [K04371; EC 2.7.11.24]
  NGF (102245962): nerve growth factor [K02582]
  MAPK8 (102246292): mitogen-activated protein kinase 8 [K04440; EC 2.7.11.24]
  GADD45G (102246302): growth arrest and DNA damage inducible gamma [K04402]
  FOS (102246307): Fos proto-oncogene, AP-1 transcription factor subunit [K04379]
  CASP8 (102246377): caspase 8 [K04398; EC 3.4.22.61]
  NOL3 (102246467): nucleolar protein 3 [K28177]
  TNF (102246703): tumor necrosis factor [K03156]
  PMAIP1 (102246714): phorbol-12-myristate-13-acetate-induced protein 1 [K10131]
  XIAP (102246972): X-linked inhibitor of apoptosis [K04725; EC 2.3.2.27]
  TRADD (102247104): TNFRSF1A associated via death domain [K03171]
  102247230: cytochrome c [K08738]
  102247286: baculoviral IAP repeat-containing protein 5 [K08731]
  NRAS (102247606): neuroblastoma RAS viral oncogene homolog [K07828]
  PARP4 (102248000): poly(ADP-ribose) polymerase family member 4 [K10798; EC 2.4.2.-]
  102248212: cytochrome c [K08738]
  102248408: cathepsin L1 [K01365; EC 3.4.22.15]
  BCL2 (102248597): BCL2, apoptosis regulator [K02161]
  102248856: cytochrome c [K08738]
  CAPN1 (102249013): calpain 1 [K01367; EC 3.4.22.52]
  LMNB2 (102249179): lamin B2 [K07611]
  CTSO (102249484): cathepsin O [K01374; EC 3.4.22.42]
  102249754: tubulin alpha-3 chain-like [K07374]
  PARP2 (102250319): poly(ADP-ribose) polymerase 2 [K10798, K28005; EC 2.4.2.-, 2.4.2.30]
  SPTAN1 (102250596): spectrin alpha, non-erythrocytic 1 [K06114]
  102250856: tubulin alpha-3 chain [K07374]
  102251030: actin, cytoplasmic 1 [K05692]
  TNFRSF1A (102251038): TNF receptor superfamily member 1A [K03158]
  AKT1 (102251050): RAC-alpha serine/threonine-protein kinase [K04456; EC 2.7.11.1]
  102251927: cathepsin L1 [K01365; EC 3.4.22.15]
  IKBKG (102252013): inhibitor of nuclear factor kappa B kinase subunit gamma [K07210]
  PIK3CD (102252921): phosphatidylinositol-4,5-bisphosphate 3-kinase catalytic subunit delta [K00922; EC 2.7.1.153]
  CASP6 (102253010): caspase 6 [K04396; EC 3.4.22.59]
  BBC3 (102253129): BCL2 binding component 3 [K10132]
  TNFRSF10B (102253175): TNF receptor superfamily member 10b [K04722]
  PIK3R2 (102253405): phosphoinositide-3-kinase regulatory subunit 2 [K02649]
  DAXX (102253500): ral guanine nucleotide dissociation stimulator-like 2 [K02308]
  CASP10 (102253536): caspase 10 [K04400; EC 3.4.22.63]
  RAF1 (102254003): Raf-1 proto-oncogene, serine/threonine kinase [K04366; EC 2.7.11.1]
  102254077: granzyme B-like [K01353; EC 3.4.21.79]
  AKT2 (102254191): AKT serine/threonine kinase 2 [K04456; EC 2.7.11.1]
  LMNB1 (102254210): lamin B1 [K07611]
  102254375: granzyme H-like [K01353; EC 3.4.21.79]
  TUBAL3 (102254409): tubulin alpha like 3 [K07374]
  AKT3 (102254864): AKT serine/threonine kinase 3 [K04456; EC 2.7.11.1]
  CASP9 (102254877): caspase 9 [K04399; EC 3.4.22.62]
  102255120: granzyme B [K01353; EC 3.4.21.79]
  DDIT3 (102255226): DNA damage inducible transcript 3 [K04452]
  MAPK3 (102255250): mitogen-activated protein kinase 3 [K04371; EC 2.7.11.24]
  NFKB1 (102255251): nuclear factor kappa B subunit 1 [K02580]
  GZMH (102255724): granzyme H [K01353; EC 3.4.21.79]
  102255814: tubulin alpha-1C chain [K07374]
  CTSD (102255890): cathepsin D [K01379; EC 3.4.23.5]
  ITPR2 (102256216): inositol 1,4,5-trisphosphate receptor type 2 [K04959]
  EIF2AK3 (102256242): eukaryotic translation initiation factor 2 alpha kinase 3 [K08860; EC 2.7.11.1]
  ACTB (102256245): actin beta [K05692]
  AIFM1 (102256408): apoptosis inducing factor mitochondria associated 1 [K04727; EC 1.-.-.-]
  102256457: cytochrome c [K08738]
  NFKBIA (102256580): NFKB inhibitor alpha [K04734]
  PARP3 (102256756): poly(ADP-ribose) polymerase family member 3 [K10798; EC 2.4.2.-]
  MAP3K5 (102256847): mitogen-activated protein kinase kinase kinase 5 [K04426; EC 2.7.11.25]
  102256937: granzyme B [K01353; EC 3.4.21.79]
  EIF2S1 (102257034): eukaryotic translation initiation factor 2 subunit alpha [K03237]
  BCL2L11 (102257135): BCL2 like 11 [K16341]
  102257200: tubulin alpha-1B chain [K07374]
  TUBA8 (102257275): tubulin alpha 8 [K07374]
  DIABLO (102257435): diablo IAP-binding mitochondrial protein [K10522]
  102257777: tubulin alpha-8 chain-like [K07374]
  ATM (102258109): ATM serine/threonine kinase [K04728; EC 2.7.11.1]
  PIK3R3 (102258430): phosphoinositide-3-kinase regulatory subunit 3 [K02649]
  CASP3 (102258599): caspase 3 [K02187; EC 3.4.22.56]
  CTSK (102259503): cathepsin K [K01371; EC 3.4.22.38]
  CTSS (102259811): cathepsin S [K01368; EC 3.4.22.27]
  FAS (102259838): Fas cell surface death receptor [K04390]
  MAPK9 (102259984): mitogen-activated protein kinase 9 [K04440; EC 2.7.11.24]
  CTSW (102260294): cathepsin W [K08569; EC 3.4.22.-]
  BCL2L1 (102260460): BCL2 like 1 [K04570]
  PIK3CB (102260487): phosphatidylinositol-4,5-bisphosphate 3-kinase catalytic subunit beta [K00922; EC 2.7.1.153]
  JUN (102260808): Jun proto-oncogene, AP-1 transcription factor subunit [K04448]
  ENDOG (102261142): endonuclease G [K01173]
  IKBKB (102261405): inhibitor of nuclear factor kappa B kinase subunit beta [K07209; EC 2.7.11.10]
  TUBA4A (102261453): tubulin alpha 4a [K07374]
  CHUK (102261467): conserved helix-loop-helix ubiquitous kinase [K04467; EC 2.7.11.10]
  102261579: granzyme B [K01353; EC 3.4.21.79]
  PTPN13 (102261806): protein tyrosine phosphatase, non-receptor type 13 [K02374]
  102262047: tubulin alpha-1D chain [K07374]
  FASLG (102262076): Fas ligand [K04389]
  ITPR1 (102262150): inositol 1,4,5-trisphosphate receptor type 1 [K04958]
  MAP3K14 (102262247): mitogen-activated protein kinase kinase kinase 14 [K04466; EC 2.7.11.25]
  MCL1 (102262272): BCL2 family apoptosis regulator [K02539]
  PDPK1 (102262391): 3-phosphoinositide dependent protein kinase 1 [K06276; EC 2.7.11.1]
  LMNA (102262486): lamin A/C [K12641]
  TNFSF10 (102262545): tumor necrosis factor superfamily member 10 [K04721]
  102262928: tubulin alpha chain [K07374]
  MAPK10 (102263026): mitogen-activated protein kinase 10 [K04440; EC 2.7.11.24]
  TRAF2 (102263277): TNF receptor associated factor 2 [K03173; EC 2.3.2.27]
  102263453: cathepsin L1-like [K01365; EC 3.4.22.15]
  ACTG1 (102263592): actin gamma 1 [K05692]
  HRAS (102263667): HRas proto-oncogene, GTPase [K02833]
  RELA (102263790): RELA proto-oncogene, NF-kB subunit [K04735]
  CASP2 (102264102): caspase 2 [K02186; EC 3.4.22.55]
  BAX (106723573): BCL2 associated X, apoptosis regulator [K02159]

## Compounds on the reference map, across all species
Hydrogen peroxide; Calcium cation; Sphingosine; Phosphatidylinositol-3,4,5-trisphosphate

## Related pathways
  MAPK signaling pathway; Calcium signaling pathway; NF-kappa B signaling pathway; p53 signaling pathway; Protein processing in endoplasmic reticulum; PI3K-Akt signaling pathway; Natural killer cell mediated cytotoxicity; TNF signaling pathway
